16bestgem Undaria pinnatifida: guanosine nucleotides degradation I
Organism: Undaria pinnatifida
3 reactions and 20 genes.

1. Guanosine 5'-monophosphate phosphohydrolase
   GMP + H2O → guanosine + phosphate  (cytosol)
   Genes: (UNPIN0036CG0150 and UNPIN0036CG0160 and UNPIN3779CG0010) or (UNPIN0106CG0420 and UNPIN2174CG0040) or (UNPIN0551CG0030) or (UNPIN1181CG0020) or (UNPIN0223CG0210) or (UNPIN0053CG0430) or (UNPIN2748CG0010) or (UNPIN0417CG0150 and UNPIN0735CG0060 and UNPIN0417CG0160) or (UNPIN0042CG0210) or (UNPIN0755CG0060 and UNPIN0183CG0030) or (UNPIN2748CG0010 and UNPIN1181CG0020)

2. Xanthosine ribohydrolase
   xanthosine + H2O → D-ribofuranose + xanthine  (cytosol)
   Genes: (UNPIN0419CG0120 and UNPIN0419CG0110) or (UNPIN0419CG0120) or (UNPIN0480CG0160)

3. xanthine:NAD+ oxidoreductase
   xanthine + NAD+ + H2O ⇌ urate + NADH + H+  (cytosol)
   Genes: UNPIN0769CG0040

Genes: UNPIN0036CG0150, UNPIN0036CG0160, UNPIN3779CG0010, UNPIN0106CG0420, UNPIN2174CG0040, UNPIN0551CG0030, UNPIN1181CG0020, UNPIN0223CG0210, UNPIN0053CG0430, UNPIN2748CG0010, UNPIN0417CG0150, UNPIN0735CG0060, UNPIN0417CG0160, UNPIN0042CG0210, UNPIN0755CG0060, UNPIN0183CG0030, UNPIN0419CG0120, UNPIN0419CG0110, UNPIN0480CG0160, UNPIN0769CG0040